Protein modification > phosphorylation > TKL protein kinase superfamily > protein kinase (LRR-XI)
Marchantia polymorpha, MapMan bin assignment (PLAZA 5.0)

Identifier: 18.4.1.11
Parent bin: Protein modification > phosphorylation > TKL protein kinase superfamily

Genes assigned to this bin (5):
- Mapoly0002s0106
- Mapoly0006s0308
- Mapoly0067s0095
- Mapoly0075s0046
- Mapoly0096s0005
